L-arginine biosynthesis in Helicobacter fennelliae MRY12-0050

Class: Amino-acid biosynthesis. Proteins placed by automatic annotation (unreviewed entries).

Sub-pathway: N(2)-acetyl-L-ornithine from L-glutamate
Step 1 of 4: amino-acid N-acetyltransferase (EC 2.3.1.1); glutamate N-acetyltransferase (EC 2.3.1.35). Genes: argJ (HFN_0410, T1CR97)
  L-glutamate + acetyl-CoA = N-acetyl-L-glutamate + CoA + H(+) [RHEA:24292]
  N(2)-acetyl-L-ornithine + L-glutamate = N-acetyl-L-glutamate + L-ornithine [RHEA:15349]
Step 2 of 4: acetylglutamate kinase (EC 2.7.2.8). Genes: argB (HFN_0411, T1CZB6)
  N-acetyl-L-glutamate + ATP = N-acetyl-L-glutamyl 5-phosphate + ADP [RHEA:14629]
Step 3 of 4: N-acetyl-gamma-glutamyl-phosphate reductase (EC 1.2.1.38). Genes: argC (HFN_0408, T1DWB0)
  N-acetyl-L-glutamate 5-semialdehyde + phosphate + NADP(+) = N-acetyl-L-glutamyl 5-phosphate + NADPH + H(+) [RHEA:21588]
Step 4 of 4: acetylornithine transaminase (EC 2.6.1.11). Genes: argD (HFN_0412, T1D221)
  N(2)-acetyl-L-ornithine + 2-oxoglutarate = N-acetyl-L-glutamate 5-semialdehyde + L-glutamate [RHEA:18049]

Sub-pathway: carbamoyl phosphate from bicarbonate
Step 1 of 1: carbamoyl-phosphate synthase (glutamine-hydrolyzing) (EC 6.3.5.5). Genes: carA (HFN_1172, T1DX49)
  hydrogencarbonate + L-glutamine + 2 ATP + H2O = carbamoyl phosphate + L-glutamate + 2 ADP + phosphate + 2 H(+) [RHEA:18633]
  L-glutamine + H2O = L-glutamate + NH4(+) [RHEA:15889]
Step 1 of 1: carbamoyl-phosphate synthase (glutamine-hydrolyzing) (EC 6.3.5.5); carbamoyl-phosphate synthase (ammonia) (EC 6.3.4.16). Genes: carB (HFN_0475, T1CRF7)
  hydrogencarbonate + L-glutamine + 2 ATP + H2O = carbamoyl phosphate + L-glutamate + 2 ADP + phosphate + 2 H(+) [RHEA:18633]
  hydrogencarbonate + NH4(+) + 2 ATP = carbamoyl phosphate + 2 ADP + phosphate + 2 H(+) [RHEA:18029]

Sub-pathway: L-arginine from L-ornithine and carbamoyl phosphate
Step 2 of 3: argininosuccinate synthase (EC 6.3.4.5). Genes: argG (HFN_0289, T1DVY3)
  L-citrulline + L-aspartate + ATP = 2-(N(omega)-L-arginino)succinate + AMP + diphosphate + H(+) [RHEA:10932]
Step 3 of 3: argininosuccinate lyase (EC 4.3.2.1). Genes: argH (HFN_0027, T1D119)
  2-(N(omega)-L-arginino)succinate = fumarate + L-arginine [RHEA:24020]
